A KEGG organism pathway
Organism: Thalassolituus hydrocarboniclasticus (Prokaryotes > Bacteria > other Gammaproteobacteria > Thalassolituus)
The steps and any description are KEGG's general ones. This genome's genes are matched to them by orthology.
Only part of this genome's gene assignments is listed here.

## Reactions
  L-Aspartate => 4-Phospho-L-aspartate. ATP + L-Aspartate <=> ADP + 4-Phospho-L-aspartate (R00480, EC 2.7.2.4). Catalysed by aspartate kinase: HUF19_14960.
  Sulfate => Adenylyl sulfate. ATP + Sulfate <=> Diphosphate + Adenylyl sulfate (R00529, EC 2.7.7.4). Catalysed by sulfate adenylyltransferase subunit 1: cysN (HUF19_06840); sulfate adenylyltransferase subunit 2: cysD (HUF19_06845).
  (2S,4S)-4-Hydroxy-2,3,4,5-tetrahydrodipicolinate => 2,3,4,5-Tetrahydrodipicolinate. 2,3,4,5-Tetrahydrodipicolinate + NAD+ + H2O <=> (2S,4S)-4-Hydroxy-2,3,4,5-tetrahydrodipicolinate + NADH + H+ (R04198, EC 1.17.1.8). Catalysed by 4-hydroxy-tetrahydrodipicolinate reductase: dapB (HUF19_13660).
  (2S,4S)-4-Hydroxy-2,3,4,5-tetrahydrodipicolinate => 2,3,4,5-Tetrahydrodipicolinate. 2,3,4,5-Tetrahydrodipicolinate + NADP+ + H2O <=> (2S,4S)-4-Hydroxy-2,3,4,5-tetrahydrodipicolinate + NADPH + H+ (R04199, EC 1.17.1.8). Catalysed by 4-hydroxy-tetrahydrodipicolinate reductase: dapB.

## Other genes on the map
  asd (HUF19_07965): aspartate-semialdehyde dehydrogenase [K00133; EC 1.2.1.11]

The pathway described above: Monobactam biosynthesis - Thalassolituus hydrocarboniclasticus
KEGG pathway twan00261
Class: Metabolism > Biosynthesis of other secondary metabolites

Monobactams are beta-lactam antibiotics containing a monocyclic beta-lactam nucleus, which is structurally different from penicillin and cephalosporin core structures with another fused ring. This diagram shows biosynthesis of nocardicin A, a naturally occurring monobactam, via the pentapeptide formed by condensation of L-4-hydroxyphenylglycine (L-pHPG), L-arginine and L-serine. Other naturally occurring monobactams are also shown but the biosynthetic pathway is not yet fully characterized. Sulfazecin and other 3-aminomonobactamic acid derivatives are derived from serine or threonine, and tabtoxinine-beta-lactam is a phytotoxin. Aztreonam, a synthetic monobactam originally isolated as SQ 26,180 from Chromobacterium violaceum, is the first clinically used monobactam.
